# Aminobenzoate degradation - Tateyamaria omphalii
KEGG pathway tom00627
Organism: Tateyamaria omphalii (Prokaryotes > Bacteria > Alphaproteobacteria > Tateyamaria)
The steps and any description are KEGG's general ones. This genome's genes are matched to them by orthology.
Class: Metabolism > Xenobiotics biodegradation and metabolism

[Reactions]
Anthranilate => Anthraniloyl-CoA. ATP + Anthranilate + CoA <=> AMP + Diphosphate + Anthraniloyl-CoA (R00982, EC 6.2.1.32). Catalysed by 2-aminobenzoate-CoA ligase: BWR18_13920.
Anthraniloyl-CoA => 2-Amino-5-oxocyclohex-1-enecarbonyl-CoA. Anthraniloyl-CoA + Oxygen + 2 NADH + 2 H+ <=> 2-Amino-5-oxocyclohex-1-enecarbonyl-CoA + H2O + 2 NAD+ (R03998, EC 1.14.13.40). Catalysed by anthraniloyl-CoA monooxygenase: BWR18_13895.
Anthraniloyl-CoA => 2-Amino-5-oxocyclohex-1-enecarbonyl-CoA. Anthraniloyl-CoA + Oxygen + 2 NADPH + 2 H+ <=> 2-Amino-5-oxocyclohex-1-enecarbonyl-CoA + H2O + 2 NADP+ (R03999, EC 1.14.13.40). Catalysed by anthraniloyl-CoA monooxygenase: BWR18_13895.
4-Hydroxybenzoate => 4-Hydroxybenzoyl-CoA. ATP + 4-Hydroxybenzoate + CoA <=> AMP + Diphosphate + 4-Hydroxybenzoyl-CoA (R01300, EC 6.2.1.27). Catalysed by 4-hydroxybenzoate-CoA ligase: BWR18_14125.
Benzoate => Benzoyl-CoA. ATP + Benzoate + CoA <=> AMP + Diphosphate + Benzoyl-CoA (R01422, EC 6.2.1.25). Catalysed by 4-hydroxybenzoate-CoA ligase: BWR18_14125.
Benzonitrile => Benzamide. Benzonitrile + H2O <=> Benzamide (R05596, EC 4.2.1.84). Catalysed by nitrile hydratase subunit alpha: BWR18_04695; nitrile hydratase subunit beta: BWR18_04700.
Benzamide => Benzoate. Benzamide + H2O <=> Benzoate + Ammonia (R05590, EC 3.5.1.4). Catalysed by amidase: BWR18_03625, BWR18_05815.

[Compounds on the reference map, across all species]
Catechol; Anthranilate; Phenol; 4-Hydroxybenzoate; Benzoate; 2,3-Dihydroxybenzoate; 3,4-Dihydroxybenzoate; Benzaldehyde; Aniline; p-Benzoquinone; Benzoyl-CoA; Hydroquinone; 4-Aminobenzoate; 3-Hydroxyanthranilate; 4-Hydroxybenzaldehyde; 4-Hydroxy-3-methoxy-benzaldehyde; 4-Nitrophenol; Crotonoyl-CoA; 1,2,3-Trihydroxybenzene; (S)-3-Hydroxybutanoyl-CoA; Gallate; o-Methoxyphenol; (R)-Mandelate; (S)-Mandelate; 2-Aminophenol; alpha-Oxo-benzeneacetic acid; Phloroglucinol; 2-Maleylacetate; 4-Nitrocatechol; Anthraniloyl-CoA; 4-Hydroxyaniline; Hydroxylaminobenzene; Phenolic phosphate; Benzene-1,2,4-triol; 4-Hydroxybenzoyl-CoA; (S)-4-Hydroxymandelate; 4-Nitrophenyl phosphate; 4-Hydroxyphenylglyoxylate; 2-Pyrone-4,6-dicarboxylate; 2-Aminomuconate semialdehyde; (1E)-4-Oxobut-1-ene-1,2,4-tricarboxylate; 4-Carboxy-2-hydroxymuconate semialdehyde; 2-Amino-5-oxocyclohex-1-enecarbonyl-CoA; 3-O-Methylgallate; Benzoyl phosphate; Vanillyl alcohol; 4-Aminobenzenesulfonate; Terephthalate; Parathion; Aminoparathion; Paraoxon; Diethylthiophosphoric acid; Diethylphosphoric acid; Vanillate; 4-Carboxy-4'-sulfoazobenzene; 4-Sulfocatechol; 3-Sulfomuconate; 4-Sulfolactone; Dihydrophloroglucinol; Nitrobenzene; Nitrosobenzene; 2-Hydroxy-1,4-benzoquinone; (R)-Mandelamide; 1,4-Cyclohexanedione; Benzonitrile; Benzamide; Syringic acid; 3-Nitrophenol; 3-Hydroxyaminophenol; Aminohydroquinone; Phenylboronic acid; o-Nitrobenzoate; o-Hydroxylaminobenzoate; Cyclopropanecarboxylate; Cyclopropanecarboxyl-CoA; 3-Hydroxy-5-oxohexanoate; 3-Hydroxy-5-oxohexanoyl-CoA; Thiobenzamide; Thiobenzamide S-oxide; Thiobenzamide S,S-dioxide; 5-Carboxyvanillic acid; 4-Carboxy-2-hydroxy-6-methoxy-6-oxohexa-2,4-dienoate; 5,5'-Dehydrodivanillate; 2,2',3-Trihydroxy-3'-methoxy-5,5'-dicarboxybiphenyl; 4-[2-(5-Carboxy-2-hydroxy-3-methoxyphenyl)-2-oxoethylidene]-2-hydroxy-2-pentenedioate; 4-Aminocatechol; 4-Nitrobenzoate; 4-Hydroxylaminobenzoate

[Related pathways]
Benzoate degradation; Tryptophan metabolism
